A KEGG organism pathway
Organism: Sphingomonas abietis (Prokaryotes > Bacteria > Alphaproteobacteria > Sphingomonas)
The steps and any description are KEGG's general ones. This genome's genes are matched to them by orthology.

Reaction sequence 1 (genes listed for only part of it)
Step 1: Sulfur-carrier protein => Adenylyl-[sulfur-carrier protein]. Reaction R07459. No gene is listed for this step.
Step 2: Adenylyl-[sulfur-carrier protein] => Thiocarboxy-[sulfur-carrier protein]. Reaction R07461. No gene is listed for this step.
Step 3: New starting compound: L-Tyrosine => Iminoglycine. Reaction R10246. No gene is listed for this step.
Step 4: 1-Deoxy-D-xylulose 5-phosphate + Iminoglycine + Thiocarboxy-[sulfur-carrier protein] => 2-[(2R,5Z)-2-Carboxy-4-methylthiazol-5(2H)-ylidene]ethyl phosphate. 1-Deoxy-D-xylulose 5-phosphate + Iminoglycine + Thiocarboxy-[sulfur-carrier protein] <=> 2-[(2R,5Z)-2-Carboxy-4-methylthiazol-5(2H)-ylidene]ethyl phosphate + Sulfur-carrier protein + 2 H2O (R10247, EC 2.8.1.10). Catalysed by thiazole synthase: thiS (PBT88_15895).
Step 5: 2-[(2R,5Z)-2-Carboxy-4-methylthiazol-5(2H)-ylidene]ethyl phosphate => 2-(2-Carboxy-4-methylthiazol-5-yl)ethyl phosphate. Reaction R09977. No gene is listed for this step.
Step 6: New starting compound: Aminoimidazole ribotide => 4-Amino-2-methyl-5-(phosphooxymethyl)pyrimidine. Aminoimidazole ribotide + S-Adenosyl-L-methionine <=> 4-Amino-2-methyl-5-(phosphooxymethyl)pyrimidine + 5'-Deoxyadenosine + L-Methionine + Formate + CO (R03472, EC 4.1.99.17). Catalysed by phosphomethylpyrimidine synthase: thiC (PBT88_20380).
Step 7: 4-Amino-2-methyl-5-(phosphooxymethyl)pyrimidine => 4-Amino-5-hydroxymethyl-2-methylpyrimidine diphosphate. ATP + 4-Amino-2-methyl-5-(phosphooxymethyl)pyrimidine <=> ADP + 4-Amino-5-hydroxymethyl-2-methylpyrimidine diphosphate (R04509, EC 2.7.4.7). Catalysed by hydroxymethylpyrimidine/phosphomethylpyrimidine kinase: thiD (PBT88_11305).
Step 8: 4-Amino-5-hydroxymethyl-2-methylpyrimidine diphosphate + 2-(2-Carboxy-4-methylthiazol-5-yl)ethyl phosphate => Thiamin monophosphate. 4-Amino-5-hydroxymethyl-2-methylpyrimidine diphosphate + 2-(2-Carboxy-4-methylthiazol-5-yl)ethyl phosphate <=> Thiamin monophosphate + Diphosphate + CO2 (R10712, EC 2.5.1.3). Catalysed by thiamine-phosphate pyrophosphorylase: PBT88_00020, thiE (PBT88_05780).
Step 9: Thiamin monophosphate => Thiamin diphosphate. ATP + Thiamin monophosphate <=> ADP + Thiamin diphosphate (R00617, EC 2.7.4.16). Catalysed by thiamine-monophosphate kinase: thiL (PBT88_20130).

Reaction sequence 2 (genes listed for only part of it)
Step 1: 5-(2-Hydroxyethyl)-4-methylthiazole => 4-Methyl-5-(2-phosphooxyethyl)thiazole. Reaction R04448. No gene is listed for this step.
Step 2: New starting compound: 4-Amino-5-hydroxymethyl-2-methylpyrimidine => 4-Amino-2-methyl-5-(phosphooxymethyl)pyrimidine. ATP + 4-Amino-5-hydroxymethyl-2-methylpyrimidine <=> ADP + 4-Amino-2-methyl-5-(phosphooxymethyl)pyrimidine (R03471, EC 2.7.1.49). Catalysed by hydroxymethylpyrimidine/phosphomethylpyrimidine kinase: thiD.
Step 3: 4-Amino-2-methyl-5-(phosphooxymethyl)pyrimidine => 4-Amino-5-hydroxymethyl-2-methylpyrimidine diphosphate. Reaction R04509 (thiD), as in step 7 of reaction sequence 1.
Step 4: 4-Amino-5-hydroxymethyl-2-methylpyrimidine diphosphate + 4-Methyl-5-(2-phosphooxyethyl)thiazole => Thiamin monophosphate. 4-Amino-5-hydroxymethyl-2-methylpyrimidine diphosphate + 4-Methyl-5-(2-phosphooxyethyl)thiazole <=> Diphosphate + Thiamin monophosphate (R03223, EC 2.5.1.3). Catalysed by thiamine-phosphate pyrophosphorylase: PBT88_00020, thiE.

Further reactions
* Thiamin diphosphate => Thiamin triphosphate. Thiamin diphosphate + ADP <=> Thiamin triphosphate + AMP (R11319, EC 2.7.4.3). Catalysed by adenylate kinase: PBT88_04245.
* D-Glyceraldehyde 3-phosphate + Pyruvate => 1-Deoxy-D-xylulose 5-phosphate. Pyruvate + D-Glyceraldehyde 3-phosphate <=> 1-Deoxy-D-xylulose 5-phosphate + CO2 (R05636, EC 2.2.1.7). Catalysed by 1-deoxy-D-xylulose-5-phosphate synthase: dxs (PBT88_13060).
* [Enzyme]-cysteine + L-Cysteine => [Enzyme]-S-sulfanylcysteine. [Enzyme]-cysteine + L-Cysteine <=> [Enzyme]-S-sulfanylcysteine + L-Alanine (R07460, EC 2.8.1.7). Catalysed by cysteine desulfurase: PBT88_03495, PBT88_14910, PBT88_14915.

Name of this pathway: Thiamine metabolism - Sphingomonas abietis
KEGG pathway sabi00730
Class: Metabolism > Metabolism of cofactors and vitamins
